Organism: Kitasatospora viridis. Proteins placed by automatic annotation (unreviewed entries).

Sub-pathway: CO(2) and NH(3) from urea (urease route)
Step 1 of 1: urease (EC 3.5.1.5). Genes: ureB (FHX73_15459, A0A561SG39), ureC (FHX73_15460, A0A561SG77), ureC (FHX73_14544, A0A561T7H8), FHX73_14543 (A0A561T7I3), FHX73_114511 (A0A561UMN7), ureC (FHX73_114510, A0A561UMP3)
  urea + 2 H2O + H(+) = hydrogencarbonate + 2 NH4(+) [RHEA:20557]

Pathway: urea degradation (nitrogen metabolism) in Kitasatospora viridis.
